# Protein biosynthesis > organelle machinery > mitochondrial ribosome biogenesis > small ribosomal subunit proteome > component uS8m

Organism: Manihot esculenta
Source: MapMan bin assignment (MapMan store resource 540)

Genes assigned to this bin (1):
- LOC110604090 (40S ribosomal protein S15a-5)

Identifier: 17.6.1.3.7
Parent bin: Protein biosynthesis > organelle machinery > mitochondrial ribosome biogenesis > small ribosomal subunit proteome
